# RNA degradation - Mycoplasmopsis anatis
KEGG pathway mani03018
Organism: Mycoplasmopsis anatis (Prokaryotes > Bacteria > Mycoplasmatota > Mycoplasmopsis)
The steps and any description are KEGG's general ones. This genome's genes are matched to them by orthology.
Only part of this genome's gene assignments is listed here.
Class: Genetic Information Processing > Folding, sorting and degradation

Genes
pfkA (DP067_01915): 6-phosphofructokinase 1 [K00850; EC 2.7.1.11]
DP067_02590: phosphopyruvate hydratase [K01689; EC 4.2.1.11]
rnr (DP067_01660): ribonuclease R [K12573; EC 3.1.13.1]
